A KEGG organism pathway
Organism: Pseudomonas danubii JDS02PS016
The steps and any description are KEGG's general ones. This genome's genes are matched to them by orthology.
Only part of this genome's gene assignments is listed here.

Reactions:
  Ubiquinone + NADH + H+ => Ubiquinol + NAD+. Ubiquinone + NADH + H+ + 4 H+ <=> Ubiquinol + NAD+ + 4 H+ (R11945, EC 7.1.1.2). Catalysed by NADH-quinone oxidoreductase subunit F: nuoF (PFZ56_24825); NADH-quinone oxidoreductase subunit H: nuoH (PFZ56_24835); NADH-quinone oxidoreductase subunit I: nuoI (PFZ56_24840); NADH-quinone oxidoreductase subunit J: nuoJ (PFZ56_24845); NADH-quinone oxidoreductase subunit L: nuoL (PFZ56_24855); NADH-quinone oxidoreductase subunit M: nuoM (PFZ56_24860); NADH-quinone oxidoreductase subunit N: nuoN (PFZ56_24865).

Other genes on the map:
  ccoO (PFZ56_15450): cytochrome c oxidase cbb3-type subunit II [K00405]
  ccoO (PFZ56_15470): cytochrome c oxidase cbb3-type subunit II [K00405]
  ccoP (PFZ56_15440): cytochrome c oxidase cbb3-type subunit III [K00406]
  ccoP (PFZ56_15460): cytochrome c oxidase cbb3-type subunit III [K00406]
  ppk1 (PFZ56_04380): polyphosphate kinase [K00937; EC 2.7.4.1]
  atpE (PFZ56_05795): F-type H+-transporting ATPase subunit c [K02110]
  atpA (PFZ56_05780): F-type H+/Na+-transporting ATPase subunit alpha [K02111; EC 7.1.2.2, 7.2.2.1]
  atpD (PFZ56_05770): F-type H+/Na+-transporting ATPase subunit beta [K02112; EC 7.1.2.2, 7.2.2.1]
  cyoE (PFZ56_06210): heme o synthase [K02257; EC 2.5.1.141]
  cyoE (PFZ56_29885): heme o synthase [K02257; EC 2.5.1.141]
  coxB (PFZ56_06170): cytochrome c oxidase subunit II [K02275; EC 7.1.1.9]
  cyoB (PFZ56_29900): cytochrome o ubiquinol oxidase subunit I [K02298; EC 7.1.1.3]
  ppk2 (PFZ56_29680): polyphosphate kinase [K22468; EC 2.7.4.34]

Name of this pathway: Oxidative phosphorylation - Pseudomonas danubii JDS02PS016
KEGG pathway pdan00190
Class: Metabolism > Energy metabolism

Modules complete in this genome:
  Cytochrome c oxidase, cbb3-type (M00156)
  NADH:quinone oxidoreductase, prokaryotes (M00144)
  Cytochrome c oxidase, prokaryotes (M00155)
  F-type ATPase, prokaryotes and chloroplasts (M00157)
